Acetyl-CoA biosynthesis in Photobacterium aquae

Class: Metabolic intermediate biosynthesis. Proteins placed by automatic annotation (unreviewed entries).

Sub-pathway: acetyl-CoA from acetate
Step 1 of 2: acetate kinase (EC 2.7.2.1). Genes: ackA (ABT56_03625, A0A0J1HCA8), ackA (ABT56_00665, A0A0J1K5G0)
  acetate + ATP = acetyl phosphate + ADP [RHEA:11352]
Step 2 of 2: phosphate acetyltransferase (EC 2.3.1.8). Genes: ABT56_03630 (A0A0J1HCE3)
  acetyl-CoA + phosphate = acetyl phosphate + CoA [RHEA:19521]
